Phospholipid biosynthesis in Ehrlichia chaffeensis Arkansas

Genome GCF_000013145.1 (Alphaproteobacteria); 5 of 8 orthologous groups present.

- PlsC, 1-acyl-sn-glycerol-3-phosphate acyltransferase (COG0204; EC 2.3.1.51): ECH_RS00330 (WP_226988409.1, 210 aa)
  a 1-acyl-sn-glycero-3-phosphate + an acyl-CoA = a 1,2-diacyl-sn-glycero-3-phosphate + CoA
- CdsA, CDP-diglyceride synthetase (COG0575; EC 2.7.7.41): ECH_RS01095 (WP_006010275.1, 216 aa)
  a 1,2-diacyl-sn-glycero-3-phosphate + CTP + H(+) = a CDP-1,2-diacyl-sn-glycerol + diphosphate
- Psd, Phosphatidylserine decarboxylase (COG0688; EC 4.1.1.65): ECH_RS03230 (WP_006011451.1, 226 aa)
  a 1,2-diacyl-sn-glycero-3-phospho-L-serine + H(+) = a 1,2-diacyl-sn-glycero-3-phosphoethanolamine + CO2
- PgsA, Phosphatidylglycerophosphate synthase (COG0558; EC 2.7.8.5): ECH_RS04380 (WP_006011482.1, 183 aa)
  a CDP-1,2-diacyl-sn-glycerol + sn-glycerol 3-phosphate = a 1,2-diacyl-sn-glycero-3-phospho-(1'-sn-glycero-3'-phosphate) + CMP + H(+)
- PgpA, Phosphatidylglycerophosphatase A (COG1267; EC 3.1.3.27): ECH_RS03595 (WP_193327829.1, 235 aa), ECH_RS03725 (WP_011452888.1, 168 aa)
  a 1,2-diacyl-sn-glycero-3-phospho-(1'-sn-glycero-3'-phosphate) + H2O = a 1,2-diacyl-sn-glycero-3-phospho-(1'-sn-glycerol) + phosphate
Not found in this genome: PlsB (COG2937), Cls (COG1502), PgpB (COG0671)
